A KEGG organism pathway
Organism: Mycolicibacterium pallens (Prokaryotes > Bacteria > Actinomycetota > Mycolicibacterium)
Projected from a reference pathway through KEGG orthologs, so not all of it need apply to this organism.

## Reactions
  1,3,4,6-Tetrachloro-1,4-cyclohexadiene => 2,4,5-Trichloro-2,5-cyclohexadiene-1-ol. 1,3,4,6-Tetrachloro-1,4-cyclohexadiene + H2O <=> 2,4,5-Trichloro-2,5-cyclohexadiene-1-ol + Hydrochloric acid (R05369, EC 3.8.1.5). Catalysed by haloalkane dehalogenase: K0O64_24375, K0O64_27180.
  2,4,5-Trichloro-2,5-cyclohexadiene-1-ol => 2,5-Dichloro-2,5-cyclohexadiene-1,4-diol. 2,4,5-Trichloro-2,5-cyclohexadiene-1-ol + H2O <=> 2,5-Dichloro-2,5-cyclohexadiene-1,4-diol + Hydrochloric acid (R05370, EC 3.8.1.5). Catalysed by haloalkane dehalogenase: K0O64_24375, K0O64_27180.
  2,5-Dichloro-carboxymethylenebut-2-en-4-olide => 2,5-Dichloro-4-oxohex-2-enedioate. 2,5-Dichloro-carboxymethylenebut-2-en-4-olide + H2O <=> 2,5-Dichloro-4-oxohex-2-enedioate (R06835, EC 3.1.1.45). Catalysed by carboxymethylenebutenolidase: K0O64_05610, K0O64_19745.
  Chloroacetic acid => Glycolate. Chloroacetic acid + H2O <=> Glycolate + Hydrochloric acid (R05287, EC 3.8.1.2). Catalysed by 2-haloacid dehalogenase: K0O64_00965, K0O64_04085.
  cis-2-Chloro-4-carboxymethylenebut-2-en-1,4-olide => 2-Chloromaleylacetate. cis-2-Chloro-4-carboxymethylenebut-2-en-1,4-olide + H2O <=> 2-Chloromaleylacetate (R05511, EC 3.1.1.45). Catalysed by carboxymethylenebutenolidase: K0O64_05610, K0O64_19745.
  trans-4-Carboxymethylenebut-2-en-4-olide => 2-Maleylacetate. trans-4-Carboxymethylenebut-2-en-4-olide + H2O <=> 2-Maleylacetate (R06838, EC 3.1.1.45). Catalysed by carboxymethylenebutenolidase: K0O64_05610, K0O64_19745.
  cis-4-Carboxymethylenebut-2-en-4-olide => 2-Maleylacetate. cis-4-Carboxymethylenebut-2-en-4-olide + H2O <=> 2-Maleylacetate (R03893, EC 3.1.1.45). Catalysed by carboxymethylenebutenolidase: K0O64_05610, K0O64_19745.
  Protoanemonin => cis-Acetylacrylate. Protoanemonin + H2O <=> cis-Acetylacrylate (R05510, EC 3.1.1.45). Catalysed by carboxymethylenebutenolidase: K0O64_05610, K0O64_19745.
  beta-1,2,3,4,5,6-Hexachlorocyclohexane => beta-2,3,4,5,6-Pentachlorocyclohexanol. beta-1,2,3,4,5,6-Hexachlorocyclohexane + H2O <=> beta-2,3,4,5,6-Pentachlorocyclohexanol + Hydrochloric acid (R07669, EC 3.8.1.5). Catalysed by haloalkane dehalogenase: K0O64_24375, K0O64_27180.
  beta-2,3,4,5,6-Pentachlorocyclohexanol => beta-2,3,5,6-Tetrachloro-1,4-cyclohexanediol. beta-2,3,4,5,6-Pentachlorocyclohexanol + H2O <=> beta-2,3,5,6-Tetrachloro-1,4-cyclohexanediol + Hydrochloric acid (R07670, EC 3.8.1.5). Catalysed by haloalkane dehalogenase: K0O64_24375, K0O64_27180.
  2,3,5-Trichlorodienelactone => 2,3,5-Trichloromaleylacetate. 2,3,5-Trichlorodienelactone + H2O <=> 2,3,5-Trichloromaleylacetate (R09136, EC 3.1.1.45). Catalysed by carboxymethylenebutenolidase: K0O64_05610, K0O64_19745.

This pathway is Chlorocyclohexane and chlorobenzene degradation - Mycolicibacterium pallens.
KEGG pathway mpae00361
Class: Metabolism > Xenobiotics biodegradation and metabolism
